One subsystem of EMBL GEMs Microtetraspora glauca NRRL B 3735, a genome-scale metabolic model of Microtetraspora glauca NRRL B 3735: 7 reactions and 1 gene.
The model file names no subsystems; reactions are grouped by the subsystem or pathway that their identifiers have in BiGG, VMH, KEGG or MetaCyc, so a group may be only a fragment of its pathway.

1. FMN dependent monooxygenase  ethanesulfonate
   O2 + Ethanesulfonate + Flavin mononucleotide reduced => Acetaldehyde + FMN + H+ + H2O + Sulfite  (cytosol)
   Genes: WP_030492237.1

2. FmnRD dependent monooxygenase  methanesulfonate
   Methanesulfonate + O2 + Flavin mononucleotide reduced => Formaldehyde + FMN + H+ + H2O + Sulfite  (cytosol)
   Genes: WP_030492237.1

3. FMN dependent monooxygenase  butanesulfonate
   O2 + Butanesulfonate + Flavin mononucleotide reduced => Butanal + FMN + H+ + H2O + Sulfite  (cytosol)
   Genes: WP_030492237.1

4. FMN dependent monooxygenase  hexanesulfonate
   O2 + Flavin mononucleotide reduced + Hexanesulfonate => FMN + H+ + H2O + Sulfite + Hexanal  (cytosol)
   Genes: WP_030492237.1

5. FMN dependent monooxygenase  taurine
   O2 + Taurine + Flavin mononucleotide reduced => FMN + H+ + H2O + Sulfite + Aminoacetaldehyde  (cytosol)
   Genes: WP_030492237.1

6. FMN dependent monooxygenase  sulfoacetate
   O2 + Flavin mononucleotide reduced + Sulfoacetate => FMN + Glyoxylate + H+ + H2O + Sulfite  (cytosol)
   Genes: WP_030492237.1

7. FMN dependent monooxygenase  isethionate
   O2 + Flavin mononucleotide reduced + Isethionate => FMN + Glycolaldehyde + H+ + H2O + Sulfite  (cytosol)
   Genes: WP_030492237.1

Subsystem: Phosphate and sulfur